IMP biosynthesis via de novo pathway in Aquimarina brevivitae

Class: Purine metabolism. Proteins placed by automatic annotation (unreviewed entries).

Sub-pathway: IMP from 5-formamido-1-(5-phospho-D-ribosyl)imidazole-4-carboxamide
Step 1 of 1: IMP cyclohydrolase (EC 3.5.4.10); phosphoribosylaminoimidazolecarboxamide formyltransferase (EC 2.1.2.3). Genes: purH (EV197_0150, A0A4Q7PGD9)
  IMP + H2O = 5-formamido-1-(5-phospho-D-ribosyl)imidazole-4-carboxamide [RHEA:18445]
  (6R)-10-formyltetrahydrofolate + 5-amino-1-(5-phospho-beta-D-ribosyl)imidazole-4-carboxamide = 5-formamido-1-(5-phospho-D-ribosyl)imidazole-4-carboxamide + (6S)-5,6,7,8-tetrahydrofolate [RHEA:22192]

Sub-pathway: N(1)-(5-phospho-D-ribosyl)glycinamide from 5-phospho-alpha-D-ribose 1-diphosphate
Step 2 of 2: phosphoribosylamine--glycine ligase (EC 6.3.4.13). Genes: purD (EV197_0482, A0A4Q7PFJ3)
  5-phospho-beta-D-ribosylamine + glycine + ATP = N(1)-(5-phospho-beta-D-ribosyl)glycinamide + ADP + phosphate + H(+) [RHEA:17453]

Sub-pathway: N(2)-formyl-N(1)-(5-phospho-D-ribosyl)glycinamide from N(1)-(5-phospho-D-ribosyl)glycinamide (10-formyl THF route)
Step 1 of 1: phosphoribosylglycinamide formyltransferase 1 (EC 2.1.2.2). Genes: purN (EV197_0758, A0A4Q7PGB2)
  N(1)-(5-phospho-beta-D-ribosyl)glycinamide + (6R)-10-formyltetrahydrofolate = N(2)-formyl-N(1)-(5-phospho-beta-D-ribosyl)glycinamide + (6S)-5,6,7,8-tetrahydrofolate + H(+) [RHEA:15053]

Sub-pathway: 5-amino-1-(5-phospho-D-ribosyl)imidazole from N(2)-formyl-N(1)-(5-phospho-D-ribosyl)glycinamide
Step 1 of 2: phosphoribosylformylglycinamidine synthase (EC 6.3.5.3). Genes: purL (EV197_2037, A0A4Q7P294)
  N(2)-formyl-N(1)-(5-phospho-beta-D-ribosyl)glycinamide + L-glutamine + ATP + H2O = 2-formamido-N(1)-(5-O-phospho-beta-D-ribosyl)acetamidine + L-glutamate + ADP + phosphate + H(+) [RHEA:17129]
Step 2 of 2: phosphoribosylformylglycinamidine cyclo-ligase (EC 6.3.3.1). Genes: EV197_1312 (A0A4Q7PJS0)
  2-formamido-N(1)-(5-O-phospho-beta-D-ribosyl)acetamidine + ATP = 5-amino-1-(5-phospho-beta-D-ribosyl)imidazole + ADP + phosphate + H(+) [RHEA:23032]

Sub-pathway: 5-amino-1-(5-phospho-D-ribosyl)imidazole-4-carboxylate from 5-amino-1-(5-phospho-D-ribosyl)imidazole (N5-CAIR route)
Step 1 of 2: 5-(carboxyamino)imidazole ribonucleotide synthase (EC 6.3.4.18). Genes: purK (EV197_1153, A0A4Q7PLP8)
  5-amino-1-(5-phospho-beta-D-ribosyl)imidazole + hydrogencarbonate + ATP = 5-carboxyamino-1-(5-phospho-D-ribosyl)imidazole + ADP + phosphate + 2 H(+) [RHEA:19317]
Step 2 of 2: 5-(carboxyamino)imidazole ribonucleotide mutase (EC 5.4.99.18). Genes: purE (EV197_1152, A0A4Q7PH80)
  5-carboxyamino-1-(5-phospho-D-ribosyl)imidazole + H(+) = 5-amino-1-(5-phospho-D-ribosyl)imidazole-4-carboxylate [RHEA:13193]

Sub-pathway: 5-amino-1-(5-phospho-D-ribosyl)imidazole-4-carboxamide from 5-amino-1-(5-phospho-D-ribosyl)imidazole-4-carboxylate
Step 1 of 2: phosphoribosylaminoimidazolesuccinocarboxamide synthase (EC 6.3.2.6). Genes: purC (EV197_3349, A0A4Q7NTX2)
  5-amino-1-(5-phospho-D-ribosyl)imidazole-4-carboxylate + L-aspartate + ATP = (2S)-2-[5-amino-1-(5-phospho-beta-D-ribosyl)imidazole-4-carboxamido]succinate + ADP + phosphate + 2 H(+) [RHEA:22628]
Step 2 of 2: adenylosuccinate lyase (EC 4.3.2.2). Genes: EV197_2083 (A0A4Q7P1B8)
  N(6)-(1,2-dicarboxyethyl)-AMP = fumarate + AMP [RHEA:16853]
  (2S)-2-[5-amino-1-(5-phospho-beta-D-ribosyl)imidazole-4-carboxamido]succinate = 5-amino-1-(5-phospho-beta-D-ribosyl)imidazole-4-carboxamide + fumarate [RHEA:23920]

Sub-pathway: formate from 10-formyl-5,6,7,8-tetrahydrofolate
Step 1 of 1: formyltetrahydrofolate deformylase (EC 3.5.1.10). Genes: purU (EV197_1441, A0A4Q7PI13)
  (6R)-10-formyltetrahydrofolate + H2O = (6S)-5,6,7,8-tetrahydrofolate + formate + H(+) [RHEA:19833]
